One subsystem of 480035.4 (emmamglass/ProbioticsAndWomensHealth), a genome-scale metabolic model of Nocardia wallacei: 18 reactions and 25 genes.
The model file names no subsystems; reactions are grouped by the subsystem or pathway that their identifiers have in BiGG, VMH, KEGG or MetaCyc, so a group may be only a fragment of its pathway.
Gene identifiers with a prefix, such as ntp:CRH09_01105, appear to be sequence matches in KEGG and can belong to other species.

1. 3-Maleylpyruvate cis-trans-isomerase, EC 5.2.1.2, 5.2.1.4
   Maleylpyruvate <=> 3-Fumarylpyruvate  (cytosol)
   Genes: ntp:CRH09_01105 or ssyi:EKG83_37540 or gob:Gobs_3655 or cig:E7741_08320

2. 3-Fumarylpyruvate Fumarylhydrolase, EC 3.7.1.-, 3.7.1.20, 3.7.1.5
   3-Fumarylpyruvate + H2O => Pyruvate + H+ + Fumarate  (cytosol)
   Genes: fal:FRAAL6170 or jme:EEW87_000555

3. rxn01203, EC 4.1.2.-
   Pyruvate + 4-Oxobutanoate <=> 2,4-Dihydroxyhept-2-enedioate  (cytosol)
   Genes: psee:FRP1_05935

4. 3-Hydroxyphenylacetate,NADH:oxygen oxidoreductase (3-hydroxylating), EC 1.14.13.3, 1.14.14.9
   3-Hydroxyphenylacetate + NADH + O2 + H+ => Homoprotocatechuate + H2O + NAD  (cytosol)
   Genes: fcl:A4G17_04940

5. 4-hydroxyphenylacetate,NADH:oxygen oxidoreductase (3-hydroxylating), EC 1.14.13.3, 1.14.14.9
   4-Hydroxyphenylacetate + NADH + O2 + H+ => Homoprotocatechuate + H2O + NAD  (cytosol)
   Genes: fcl:A4G17_04940

6. 3,4-Dihydroxy-L-Phenylalanine:Oxygen 4,5-Oxidoreductase (Recyclizing), EC 1.13.11.-, 1.13.11.29
   L-Dopa + O2 => 4-(L-Alanin-3-yl)-2-hydroxy-cis,cis-muconate 6-semialdehyde + H+  (cytosol)
   Genes: mtv:RVBD_0781

7. Adrenaline Oxidase, EC 1.4.3.4
   L-Adrenaline + H2O + O2 => H2O2 + Methanamine + 3,4-Dihydroxymandelaldehyde  (cytosol)
   Genes: nah:F5544_37160

8. 3,4-Dihydroxyphenylglycolaldehyde Reductase, EC 1.1.1.1
   3,4-Dihydroxymandelaldehyde + NADH + H+ <=> 3,4-Dihydroxyphenylethyleneglycol + NAD  (cytosol)
   Genes: rpa:RPA2018 or ntp:CRH09_16320 or amd:AMED_7375 or rpc:RPC_2974 or nfa:NFA_35090 or hya:HY04AAS1_1631 or lbj:LBJ_2359 or msm:MSMEG_6616 or nfa:NFA_38820 or gob:Gobs_1778 or esi:Exig_1536 or btb:BMB171_C3171

9. Normetanephrine Oxidase, EC 1.4.3.4
   L-Normetanephrine + H2O + O2 => 3-Methoxy-4-hydroxyphenylglycolaldehyde + NH3 + H2O2  (cytosol)
   Genes: nah:F5544_37160

10. 4-(2-Aminoethyl)-1,2-benzenediol:oxygen, EC 1.4.3.21, 1.4.3.4, 1.4.3.6
   Dopamine + H2O + O2 => Protocatechuatealdehyde + NH3 + H2O2  (cytosol)
   Genes: nah:F5544_37160

11. Tyramine:oxygen oxidoreductase(deaminating)(flavin-containing), EC 1.4.3.21, 1.4.3.4, 1.4.3.6
   Tyramine + H2O + O2 => 4-Hydroxyphenylacetaldehyde + NH3 + H2O2  (cytosol)
   Genes: nah:F5544_37160

12. Metanephrine Oxidase, EC 1.4.3.4
   L-Metanephrine + H2O + O2 => H2O2 + Methanamine + 3-Methoxy-4-hydroxyphenylglycolaldehyde  (cytosol)
   Genes: nah:F5544_37160

13. 3-Methoxytyramine:Oxygen Oxidoreductase (Deaminating) (Copper-Containing), EC 1.4.3.4
   3-Methoxytyramine + H2O + O2 => 3-Methoxy-4-hydroxyphenylacetaldehyde + NH3 + H2O2  (cytosol)
   Genes: nah:F5544_37160

14. Noradrenaline Oxidase, EC 1.4.3.4
   Arterenol + H2O + O2 => NH3 + H2O2 + 3,4-Dihydroxymandelaldehyde  (cytosol)
   Genes: nah:F5544_37160

15. 5-Oxopent-3-ene-1,2,5-tricarboxylate carboxy-lyase, EC 4.1.1.68
   5-Carboxy-2-oxohept-3-enedioate + H+ => 2-Hydroxyhepta-2,4-dienedioate + CO2  (cytosol)
   Genes: sti:Sthe_2803

16. rxn02885, EC 5.3.2.M1, 5.3.3.-
   2-Oxohept-3-enedioate <=> 2-Hydroxyhepta-2,4-dienedioate  (cytosol)
   Genes: sti:Sthe_2803

17. 4-Fumarylacetoacetate fumarylhydrola, EC 3.7.1.2
   Fumarylacetoacetate + H2O => H+ + Fumarate + Acetoacetate  (cytosol)
   Genes: svi:Svir_18890

18. Homogentisate 1,2-dioxygenase, EC 1.13.11.5
   O2 + Homogentisate => 4-Maleylacetoacetate + H+  (cytosol)
   Genes: amq:AMETH_2047

Subsystem: Tyrosine metabolism